Viral life cycle - HIV-1 - Bacterioplanoides sp. SCSIO 12839
KEGG pathway bacz03250
Organism: Bacterioplanoides sp. SCSIO 12839 (Prokaryotes > Bacteria > other Gammaproteobacteria > Bacterioplanoides)
The steps and any description are KEGG's general ones. This genome's genes are matched to them by orthology.
Only part of this genome's gene assignments is listed here.
Class: Genetic Information Processing > Information processing in viruses

Genes:
- KFF03_10500: peptidylprolyl isomerase [K03767; EC 5.2.1.8]
